MapMan bin: Cell wall organisation > cell wall proteins > expansin activities > alpha-like-class expansin
Species: Chenopodium quinoa
Database: MapMan bin assignment (PLAZA 5.0)
Identifier: 21.4.2.2
Parent bin: Cell wall organisation > cell wall proteins > expansin activities

Genes assigned to this bin (7):
LOC110737637, AUR62044290, AUR62044177, AUR62009960, LOC110738590, AUR62012951, AUR62009959
